Organism: Lonicera japonica
Source: MapMan bin assignment (PLAZA 5.0)

Genes assigned to this bin (3):
- Lj9A592T68
- Lj7C504T3
- Lj2C48T5

MapMan bin: Cytoskeleton organisation > microtubular network > microtubule Tubulin heterodimer formation > gamma-Tubulin Ring Complex (gamma-TuRC) > gamma tubulin component TUG1
Identifier: 20.1.2.1.1
Parent bin: Cytoskeleton organisation > microtubular network > microtubule Tubulin heterodimer formation > gamma-Tubulin Ring Complex (gamma-TuRC)
